Novobiocin biosynthesis in Geobacillus kaustophilus (strain HTA426)
Subsystem of Path2Models BMID000000140432, a genome-scale metabolic model of Geobacillus kaustophilus (strain HTA426). It holds 2 reactions and 4 genes.
The model assigns no subsystems; reactions are grouped by the KEGG pathway of their KEGG reaction, so a group may be only a fragment of its pathway. Arrows are two-way because the pipeline did not curate directions.

1. L-tyrosine:2-oxoglutarate aminotransferase, EC 2.6.1.1, 2.6.1.5, 2.6.1.57, 2.6.1.9
   2-oxoglutarate + L-tyrosine zwitterion <=> 3-(4-hydroxyphenyl)pyruvate + L-glutamate  (intracellular)
   Genes: GK2172 or GK2198
   KEGG R00734

2. Prephenate:NAD+ oxidoreductase(decarboxylating), EC 1.3.1.12, 1.3.1.43, 1.3.1.52
   prephenate + NAD(+) <=> NADH(2-) + CO(2) + 3-(4-hydroxyphenyl)pyruvate  (intracellular)
   Genes: GK2197 or MetaCyc_GJO7_2292_MONOMER
   KEGG R01728